Organism: Pedococcus badiiscoriae. Proteins placed by automatic annotation (unreviewed entries).

Other members. Genes: BJ986_002821 (A0A852WNA7)

Pathway: methylamine degradation (one-carbon metabolism) in Pedococcus badiiscoriae.
